MapMan bin: Cytoskeleton organisation > actin and tubulin folding > CCT chaperonin folding complex > subunit epsilon (CCT5)
Species: Actinidia chinensis
Database: MapMan bin assignment (PLAZA 5.0)
Identifier: 20.3.1.5
Parent bin: Cytoskeleton organisation > actin and tubulin folding > CCT chaperonin folding complex

Genes assigned to this bin (3):
- Actinidia08112
- Actinidia15123
- Actinidia37459
